UDP-alpha-D-glucuronate biosynthesis in Methanobacterium paludis

Class: Nucleotide-sugar biosynthesis. Proteins placed by automatic annotation (unreviewed entries).

Sub-pathway: UDP-alpha-D-glucuronate from UDP-alpha-D-glucose
Step 1 of 1: UDP-glucose 6-dehydrogenase (EC 1.1.1.22). Genes: MSWAN_1588 (F6D282)
  UDP-alpha-D-glucose + 2 NAD(+) + H2O = UDP-alpha-D-glucuronate + 2 NADH + 3 H(+) [RHEA:23596]
